GDP-alpha-D-mannose biosynthesis in Vairimorpha apis BRL 01

Class: Nucleotide-sugar biosynthesis. Proteins placed by automatic annotation (unreviewed entries).

Sub-pathway: alpha-D-mannose 1-phosphate from D-fructose 6-phosphate
Step 2 of 2: phosphomannomutase (EC 5.4.2.8). Genes: NAPIS_ORF00887 (T0LB02)
  alpha-D-mannose 1-phosphate = D-mannose 6-phosphate [RHEA:11140]
